A KEGG organism pathway
Organism: Laccaria bicolor (Eukaryotes > Fungi > Basidiomycetes > Agaricomycetes)
Genes are placed on KEGG's reference pathway by orthology. The organism may not use every step.

Genes
* LACBIDRAFT_146613: hypothetical protein [K10773; EC 3.2.2.-, 4.2.99.18]
* LACBIDRAFT_235799: hypothetical protein [K10773; EC 3.2.2.-, 4.2.99.18]
* LACBIDRAFT_170543: hypothetical protein [K03648; EC 3.2.2.27]
* LACBIDRAFT_249888: hypothetical protein [K03648; EC 3.2.2.27]
* LACBIDRAFT_318664: hypothetical protein [K03575; EC 3.2.2.31]
* LACBIDRAFT_300784: hypothetical protein [K10801; EC 3.2.2.-]
* LACBIDRAFT_298866: hypothetical protein [K20813; EC 3.2.2.29]
* LACBIDRAFT_303372: hypothetical protein [K20813; EC 3.2.2.29]
* LACBIDRAFT_312282: hypothetical protein [K20813; EC 3.2.2.29]
* LACBIDRAFT_316334: hypothetical protein [K20813; EC 3.2.2.29]
* LACBIDRAFT_316355: hypothetical protein [K20813; EC 3.2.2.29]
* LACBIDRAFT_316369: hypothetical protein [K20813; EC 3.2.2.29]
* LACBIDRAFT_316377: hypothetical protein [K20813; EC 3.2.2.29]
* LACBIDRAFT_251065: hypothetical protein [K10771; EC 3.1.11.2]
* LACBIDRAFT_306129: hypothetical protein [K10771; EC 3.1.11.2]
* LACBIDRAFT_316135: hypothetical protein [K08073; EC 3.1.3.32, 2.7.1.78]
* LACBIDRAFT_319104: hypothetical protein [K10862; EC 3.1.4.-]
* LACBIDRAFT_309120: hypothetical protein [K02330; EC 2.7.7.7, 4.2.99.-]
* LACBIDRAFT_319109: hypothetical protein [K02330; EC 2.7.7.7, 4.2.99.-]
* LACBIDRAFT_319108: hypothetical protein [K03512; EC 2.7.7.7, 4.2.99.-]
* LACBIDRAFT_242549: hypothetical protein [K02332; EC 2.7.7.7]
* LACBIDRAFT_251819: hypothetical protein [K02327; EC 2.7.7.7]
* LACBIDRAFT_324932: hypothetical protein [K02328]
* LACBIDRAFT_305369: hypothetical protein [K03504]
* LACBIDRAFT_305169: hypothetical protein [K03505]
* LACBIDRAFT_312780: hypothetical protein [K02324; EC 2.7.7.7]
* LACBIDRAFT_311879: hypothetical protein [K02325; EC 2.7.7.7]
* LACBIDRAFT_309028: hypothetical protein [K03506; EC 2.7.7.7]
* LACBIDRAFT_250172: hypothetical protein [K04802]
* LACBIDRAFT_303901: hypothetical protein [K10754]
* LACBIDRAFT_232800: hypothetical protein [K10755]
* LACBIDRAFT_301075: hypothetical protein [K10755]
* LACBIDRAFT_229498: hypothetical protein [K10756]
* LACBIDRAFT_318048: hypothetical protein [K10756]
* LACBIDRAFT_192371: hypothetical protein [K04799; EC 3.1.-.-]
* LACBIDRAFT_254074: hypothetical protein [K04799; EC 3.1.-.-]
* LACBIDRAFT_187450: hypothetical protein [K10747; EC 6.5.1.1, 6.5.1.6, 6.5.1.7]
* LACBIDRAFT_313635: hypothetical protein [K01247; EC 3.2.2.21]

Name of this pathway: Base excision repair - Laccaria bicolor
KEGG pathway lbc03410
Class: Genetic Information Processing > Replication and repair

Base excision repair (BER) is the predominant DNA damage repair pathway for the processing of small base lesions, derived from oxidation and alkylation damages. BER is normally defined as DNA repair initiated by lesion-specific DNA glycosylases and completed by either of the two sub-pathways: short-patch BER where only one nucleotide is replaced and long-patch BER where 2-13 nucleotides are replaced. Each sub-pathway of BER relies on the formation of protein complexes that assemble at the site of the DNA lesion and facilitate repair in a coordinated fashion. This process of complex formation appears to provide an increase in specificity and efficiency to the BER pathway, thereby facilitating the maintenance of genome integrity by preventing the accumulation of highly toxic repair intermediates.
